Calvin cycle in Antarctobacter aquimaris

Class: Carbohydrate biosynthesis. Proteins placed by automatic annotation (unreviewed entries).

Other members. Genes: fbaA (MAA8898_04845, A0A238L6T1)
